Path2Models BMID000000141102: Biosynthesis of unsaturated fatty acids
Organism: Pelotomaculum thermopropionicum (strain DSM 13744 / JCM 10971 / SI)
6 reactions and 5 genes.
The model assigns no subsystems; reactions are grouped by the KEGG pathway of their KEGG reaction, so a group may be only a fragment of its pathway. Arrows are two-way because the pipeline did not curate directions.

1. R07764, EC 4.2.1.134
   H2O + (2E)-Octadecenoyl-[acp] <-> 3-Hydroxyoctadecanoyl-[acp]  (intracellular)
   Genes: PTH_2770

2. R07763, EC 1.1.1.100
   H(+) + 3-Oxostearoyl-[acp] + NADPH <-> 3-Hydroxyoctadecanoyl-[acp] + NADP(+)  (intracellular)
   Genes: PTH_1742

3. R07759, EC 1.1.1.-, 1.1.1.211, 1.1.1.330
   H(+) + 3-oxooctadecanoyl-CoA(4-) + NADPH <-> 3-hydroxyoctadecanoyl-CoA(4-) + NADP(+)  (intracellular)
   Genes: PTH_1742

4. R07762, EC 2.3.1.179, 2.3.1.199, 2.3.1.41
   CO(2) + 3-Oxostearoyl-[acp] + holo-[acyl-carrier protein] <-> carboxyacetyl-[acyl-carrier protein] + palmitoyl-[acyl-carrier protein]  (intracellular)
   Genes: PTH_1739

5. R07765, EC 1.3.1.93
   H(+) + NADH(2-) + (2E)-Octadecenoyl-[acp] <-> Octadecanoyl-[acyl-carrier protein] + NAD(+)  (intracellular)
   Genes: PTH_1744

6. Palmitoyl-CoA hydrolase, EC 3.1.2.2, 3.1.2.22
   H2O + palmitoyl-CoA <-> H(+) + palmitate + CoA  (intracellular)
   Genes: PTH_1376